Proline degradation in Sulfurospirillum barnesii SES-3

Genome GCF_000265295.1 (Campylobacterota); 2 of 2 orthologous groups present.

- AdhE, Succinate-semialdehyde dehydrogenase (COG1012; EC 1.2.1.16): SULBA_RS01645 (WP_014768537.1, 498 aa), SULBA_RS01855 (WP_014768577.1, 1198 aa), SULBA_RS05880 (WP_014769362.1, 463 aa)
  (1) succinate semialdehyde + NADP(+) + H2O = succinate + NADPH + 2 H(+). (2) succinate semialdehyde + NAD(+) + H2O = succinate + NADH + 2 H(+)
- PutA, Proline dehydrogenase (COG0506; EC 1.5.5.2): SULBA_RS01855 (WP_014768577.1, 1198 aa)
  L-proline + a quinone = (S)-1-pyrroline-5-carboxylate + a quinol + H(+)
